Hydrogen sulfide biosynthesis in Paenirhodobacter hankyongi

Class: Sulfur metabolism. Proteins placed by automatic annotation (unreviewed entries).

Sub-pathway: sulfite from sulfate
Step 1 of 3: sulfate adenylyltransferase (EC 2.7.7.4); adenylyl-sulfate kinase (EC 2.7.1.25). Genes: cysC (DYS74_00970, A0A421BX94)
  sulfate + ATP + H(+) = adenosine 5'-phosphosulfate + diphosphate [RHEA:18133]
  adenosine 5'-phosphosulfate + ATP = 3'-phosphoadenylyl sulfate + ADP + H(+) [RHEA:24152]
